Fatty acid beta-oxidation in Salicibibacter cibi

Class: Lipid metabolism. Proteins placed by automatic annotation (unreviewed entries).

Member: 3-hydroxyacyl-CoA dehydrogenase (EC 1.1.1.35). Genes: HUG20_16560 (A0A7T7CGT5)
  a (3S)-3-hydroxyacyl-CoA + NAD(+) = a 3-oxoacyl-CoA + NADH + H(+) [RHEA:22432]
